# RNA processing > RNA modification > tRNA methylation > TRM9-TRM112 tRNA uridine-methyltransferase complex > component TRM112

Organism: Trifolium pratense
Source: MapMan bin assignment (PLAZA 5.0)

Genes assigned to this bin (2):
- TPR.G10620
- TPR.G17517

Identifier: 16.5.7.4.2
Parent bin: RNA processing > RNA modification > tRNA methylation > TRM9-TRM112 tRNA uridine-methyltransferase complex
